A KEGG organism pathway
Organism: Lentibacter algarum (Prokaryotes > Bacteria > Alphaproteobacteria > Lentibacter)
Genes are placed on KEGG's reference pathway by orthology. The organism may not use every step.

## Reaction sequence 1
1) D-Fructose 6-phosphate => D-Glucosamine 6-phosphate. L-Glutamine + D-Fructose 6-phosphate <=> L-Glutamate + D-Glucosamine 6-phosphate (R00768, EC 2.6.1.16). Catalysed by glutamine---fructose-6-phosphate transaminase (isomerizing): glmS (LentiSH36_00960).
2) D-Glucosamine 6-phosphate <=> alpha-D-Glucosamine 1-phosphate. alpha-D-Glucosamine 1-phosphate <=> D-Glucosamine 6-phosphate (R02060, EC 5.4.2.10). Catalysed by phosphoglucosamine mutase: glmM (LentiSH36_00687).
3) alpha-D-Glucosamine 1-phosphate => N-Acetyl-alpha-D-glucosamine 1-phosphate. Acetyl-CoA + alpha-D-Glucosamine 1-phosphate <=> CoA + N-Acetyl-alpha-D-glucosamine 1-phosphate (R05332, EC 2.3.1.157). Catalysed by bifunctional UDP-N-acetylglucosamine pyrophosphorylase / glucosamine-1-phosphate N-acetyltransferase: glmU (LentiSH36_00961).
4) N-Acetyl-alpha-D-glucosamine 1-phosphate => UDP-N-acetyl-alpha-D-glucosamine. UTP + N-Acetyl-alpha-D-glucosamine 1-phosphate <=> Diphosphate + UDP-N-acetyl-alpha-D-glucosamine (R00416, EC 2.7.7.23). Catalysed by bifunctional UDP-N-acetylglucosamine pyrophosphorylase / glucosamine-1-phosphate N-acetyltransferase: glmU.
5) UDP-N-acetyl-alpha-D-glucosamine => UDP-N-acetyl-3-(1-carboxyvinyl)-D-glucosamine. Phosphoenolpyruvate + UDP-N-acetyl-alpha-D-glucosamine <=> UDP-N-acetyl-3-(1-carboxyvinyl)-D-glucosamine + Orthophosphate (R00660, EC 2.5.1.7). Catalysed by UDP-N-acetylglucosamine 1-carboxyvinyltransferase: murA (LentiSH36_02287).
6) UDP-N-acetyl-3-(1-carboxyvinyl)-D-glucosamine => UDP-N-acetylmuramate. UDP-N-acetylmuramate + NAD+ <=> UDP-N-acetyl-3-(1-carboxyvinyl)-D-glucosamine + NADH + H+ (R03191, EC 1.3.1.98). Catalysed by UDP-N-acetylmuramate dehydrogenase: murB (LentiSH36_01688). Alternatively: UDP-N-acetylmuramate + NADP+ <=> UDP-N-acetyl-3-(1-carboxyvinyl)-D-glucosamine + NADPH + H+ (R03192, EC 1.3.1.98). Catalysed by UDP-N-acetylmuramate dehydrogenase: murB.

## Reaction sequence 2 (genes listed for only part of it)
1) 1,6-Anhydro-N-acetyl-beta-muramate => N-Acetylmuramic acid 6-phosphate. ATP + 1,6-Anhydro-N-acetyl-beta-muramate + H2O <=> ADP + N-Acetylmuramic acid 6-phosphate (R12755, EC 2.7.1.170). Catalysed by anhydro-N-acetylmuramic acid kinase: anmK (LentiSH36_01363).
2) N-Acetylmuramic acid 6-phosphate => N-Acetylmuramate. Reaction R11785. No gene is listed for this step.
3) N-Acetylmuramate => N-Acetylmuramic acid alpha-1-phosphate. N-Acetylmuramate + ATP <=> N-Acetylmuramic acid alpha-1-phosphate + ADP (R11024, EC 2.7.1.221). Catalysed by N-acetylmuramate 1-kinase: LentiSH36_02751.
4) N-Acetylmuramic acid alpha-1-phosphate => UDP-N-acetylmuramate. N-Acetylmuramic acid alpha-1-phosphate + UTP <=> UDP-N-acetylmuramate + Diphosphate (R11025, EC 2.7.7.99). Catalysed by N-acetyl-alpha-D-muramate 1-phosphate uridylyltransferase: LentiSH36_02752.

## Reaction sequence 3 (genes listed for only part of it)
1) alpha-D-Glucose => alpha-D-Glucose 6-phosphate. Reaction R01786 or R02189. No gene is listed for this step.
2) alpha-D-Glucose 6-phosphate <=> D-Glucose 1-phosphate. D-Glucose 1-phosphate <=> alpha-D-Glucose 6-phosphate (R00959, EC 5.4.2.2). Catalysed by phosphomannomutase / phosphoglucomutase: algC (LentiSH36_00661).
3) D-Glucose 1-phosphate <=> UDP-glucose. UTP + D-Glucose 1-phosphate <=> Diphosphate + UDP-glucose (R00289, EC 2.7.7.9). Catalysed by UTP--glucose-1-phosphate uridylyltransferase: celA (LentiSH36_02868).

## Further reactions
- UDP-glucose => UDP-glucuronate. UDP-glucose + H2O + 2 NAD+ <=> UDP-glucuronate + 2 NADH + 2 H+ (R00286, EC 1.1.1.22). Catalysed by UDPglucose 6-dehydrogenase: ugd (LentiSH36_02635).
- D-Mannose 6-phosphate <=> D-Mannose 1-phosphate (R01818, EC 5.4.2.8). Catalysed by phosphomannomutase / phosphoglucomutase: algC.
- UDP-glucose <=> UDP-alpha-D-galactose (R00291, EC 5.1.3.2). Catalysed by UDP-glucose 4-epimerase: LentiSH36_02867.
- N-Acetyl-D-glucosamine => N-Acetyl-alpha-D-glucosamine 1-phosphate. N-Acetyl-D-glucosamine + ATP <=> N-Acetyl-alpha-D-glucosamine 1-phosphate + ADP (R08968, EC 2.7.1.162, 2.7.1.-). Catalysed by N-acetylmuramate 1-kinase: LentiSH36_02751.
- Chitobiose => N-Acetyl-D-glucosamine. Chitobiose + H2O <=> 2 N-Acetyl-D-glucosamine (R00022, EC 3.2.1.52). Catalysed by beta-N-acetylhexosaminidase: LentiSH36_01067.
- alpha-D-Glucose 6-phosphate <=> beta-D-Fructose 6-phosphate (R02740, EC 5.3.1.9). Catalysed by glucose-6-phosphate isomerase: pgi (LentiSH36_01359).
- alpha-D-Glucose 6-phosphate <=> D-Fructose 6-phosphate (R13199, EC 5.3.1.9). Catalysed by glucose-6-phosphate isomerase: pgi.
- D-Mannose => D-Mannose 6-phosphate. Protein N(pi)-phospho-L-histidine + D-Mannose <=> Protein histidine + D-Mannose 6-phosphate (R02630, EC 2.7.1.191). Catalysed by mannose PTS system EIIA component: LentiSH36_01956.

This pathway is Amino sugar and nucleotide sugar metabolism - Lentibacter algarum.
KEGG pathway lalg00520
Class: Metabolism > Glycan biosynthesis and metabolism

## Modules complete in this genome
- UDP-GlcNAc biosynthesis, prokaryotes, Fru-6P => UDP-GlcNAc (M00909)
- UDP-MurNAc biosynthesis, Fru-6P => UDP-MurNAc (M00995)
